Other types of O-glycan biosynthesis - Streptomyces gardneri
KEGG pathway sgx00514
Organism: Streptomyces gardneri (Prokaryotes > Bacteria > Actinomycetota > Streptomyces)
Genes are placed on KEGG's reference pathway by orthology. The organism may not use every step.
Class: Metabolism > Glycan biosynthesis and metabolism

## Reactions
* Dolichyl phosphate D-mannose + [Protein]-L-serine <=> Dolichyl phosphate + G13027 (R07620, EC 2.4.1.109). Catalysed by dolichyl-phosphate-mannose-protein mannosyltransferase: H4W23_16810.
